L-lysine biosynthesis via DAP pathway in Winogradskyella wandonensis

Class: Amino-acid biosynthesis. Proteins placed by automatic annotation (unreviewed entries).

Sub-pathway: (S)-tetrahydrodipicolinate from L-aspartate
Step 1 of 4: aspartate kinase (EC 2.7.2.4). Genes: DFQ05_1762 (A0A4R1KSG1), DFQ05_1826 (A0A4R1KSM5)
  L-aspartate + ATP = 4-phospho-L-aspartate + ADP [RHEA:23776]
Step 2 of 4: aspartate-semialdehyde dehydrogenase (EC 1.2.1.11). Genes: asd (DFQ05_1682, A0A4R1KUJ5)
  L-aspartate 4-semialdehyde + phosphate + NADP(+) = 4-phospho-L-aspartate + NADPH + H(+) [RHEA:24284]
Step 3 of 4: 4-hydroxy-tetrahydrodipicolinate synthase (EC 4.3.3.7). Genes: dapA (DFQ05_2696, A0A4R1KIV5)
  L-aspartate 4-semialdehyde + pyruvate = (2S,4S)-4-hydroxy-2,3,4,5-tetrahydrodipicolinate + H2O + H(+) [RHEA:34171]
Step 4 of 4: 4-hydroxy-tetrahydrodipicolinate reductase (EC 1.17.1.8). Genes: dapB (DFQ05_1975, A0A4V2PTJ4)
  (S)-2,3,4,5-tetrahydrodipicolinate + NAD(+) + H2O = (2S,4S)-4-hydroxy-2,3,4,5-tetrahydrodipicolinate + NADH + H(+) [RHEA:35323]
  (S)-2,3,4,5-tetrahydrodipicolinate + NADP(+) + H2O = (2S,4S)-4-hydroxy-2,3,4,5-tetrahydrodipicolinate + NADPH + H(+) [RHEA:35331]

Sub-pathway: DL-2,6-diaminopimelate from LL-2,6-diaminopimelate
Step 1 of 1: diaminopimelate epimerase (EC 5.1.1.7). Genes: dapF (DFQ05_2717, A0A4R1KIY4)
  (2S,6S)-2,6-diaminopimelate = meso-2,6-diaminopimelate [RHEA:15393]

Sub-pathway: L-lysine from DL-2,6-diaminopimelate
Step 1 of 1: diaminopimelate decarboxylase (EC 4.1.1.20). Genes: lysA (DFQ05_2029, A0A4R1KNX8)
  meso-2,6-diaminopimelate + H(+) = L-lysine + CO2 [RHEA:15101]
